Vancomycin resistance - Candidatus Nitrosoglobus terrae
KEGG pathway ntt01502
Organism: Candidatus Nitrosoglobus terrae (Prokaryotes > Bacteria > other Gammaproteobacteria > Nitrosoglobus)
Derived from the reference map by orthology, which does not show that the pathway is active here.
Class: Human Diseases > Drug resistance: antimicrobial

Vancomycin (VCM) is a glycopeptide antibiotic agent that inhibits the synthesis of peptidolgycan in the production of bacterial cell walls. It is active in most Gram-positive bacteria and acts by binding to the D-Ala-D-Ala C-terminus of pentapeptide, thus blocking the addition of subunits to the peptidoglycan backbone. The resistance to VCM was first described among enterococci in the late 1980s in Europe. Subsequently, vancomycin-resistant enteococci (VRE) have been observed in many countries. The genes encoding resistance are carried on plasmids that can tranfer themselves from cell to cell and on tranponsons that can jump from plamids to the chromosome. Up to now, at least six resistance operon types are characterized, namely VanA, VanB, VanC, VanD, VanE and VanG. The VanA and VanB operons are detected on plasmids or in the chromosome, whereas the rest are found in the chromosome. In addition, Streptomyces, which is non-pathogenic, non-glycopeptide-producing actinomycete, also shows high-level resistance to VCM. In Streptomyces, novel genes (vanK and vanJ) are characterized with no counterparts found in the resistance clusters of pathogenic bacteria. The expression of vancomycin resistance pathway is induced by the VanS-VanR two component system, and D-Ala-D-Lac or D-Ala-D-Ser dipsipeptides are formed in place of D-Ala-D-Ala dipeptide. Thus, VCM cannot bind to pentadepsipeptide[D-Lac] or pentadepsipeptide[D-Ser]. The D-Ala-D-Lac variation shows high levels of resistance to VCM, especially in VanA type, wheras the D-Ala-D-Ser variation shows low levels of resistance. The modified pepidoglycan can interact with cross-linking enzymes (PBPs), thus cell wall is successfully formed.

## Genes
* TAO_0229: D-alanine--D-alanine ligase [K01921; EC 6.3.2.4]
* TAO_0344: alanine racemase [K01775; EC 5.1.1.1]
* TAO_0222: UDP-N-acetylmuramoylalanyl-D-glutamyl-2,6-diaminopimelate/D-alanyl-D-alanyl ligase [K01929; EC 6.3.2.10]
* TAO_0223: phospho-N-acetylmuramoyl-pentapeptide-transferase [K01000; EC 2.7.8.13]
* TAO_0226: UDP-N-acetylglucosamine--N-acetylmuramyl-(pentapeptide) pyrophosphoryl-undecaprenol N-acetylglucosamine transferase [K02563; EC 2.4.1.227]
